# Chromatin organisation > DNA methylation > ROS1-mediated DNA demethylation > ROS1-recruitment complex

Organism: Triticum turgidum
Source: MapMan bin assignment (PLAZA 5.0)

Chromatin organisation > DNA methylation > ROS1-mediated DNA demethylation > ROS1-recruitment complex > component IDM1 (3):
TRITD2Av1G295660, TRITD2Bv1G265780, TRITD2Bv1G152180

Chromatin organisation > DNA methylation > ROS1-mediated DNA demethylation > ROS1-recruitment complex > transposon-derived factor HDP1 (2):
TRITD2Av1G253200, TRITD2Bv1G045030

Chromatin organisation > DNA methylation > ROS1-mediated DNA demethylation > ROS1-recruitment complex > transposon-derived factor HDP2 (2):
TRITD6Bv1G068220, TRITD6Av1G059420

Identifier: 12.5.3.2
Parent bin: Chromatin organisation > DNA methylation > ROS1-mediated DNA demethylation
Child terms with annotated genes: Chromatin organisation > DNA methylation > ROS1-mediated DNA demethylation > ROS1-recruitment complex > component IDM1 (3); Chromatin organisation > DNA methylation > ROS1-mediated DNA demethylation > ROS1-recruitment complex > transposon-derived factor HDP1 (2); Chromatin organisation > DNA methylation > ROS1-mediated DNA demethylation > ROS1-recruitment complex > transposon-derived factor HDP2 (2)
